MapMan bin: RNA processing > pre-mRNA splicing > spliceosome-associated non-snRNP MOS4-associated complex (MAC) > core components > component PRL1/MAC2
Species: Daucus carota
Database: MapMan bin assignment (PLAZA 5.0)
Identifier: 16.2.5.1.3
Parent bin: RNA processing > pre-mRNA splicing > spliceosome-associated non-snRNP MOS4-associated complex (MAC) > core components

Genes assigned to this bin (5):
- DCAR_003343
- DCAR_008606
- DCAR_030161
- DCAR_030163
- DCAR_030165
